Organism: Veillonella seminalis ACS-216-V-Col6b. Proteins placed by automatic annotation (unreviewed entries).

Member: molybdopterin molybdotransferase (EC 2.10.1.1). Genes: HMPREF9282_01615 (K9D0U9), HMPREF9282_00666 (K9D2U7)
  adenylyl-molybdopterin + molybdate = Mo-molybdopterin + AMP + H(+) [RHEA:35047]
Member: cyclic pyranopterin monophosphate synthase (EC 4.6.1.17). Genes: moaC (HMPREF9282_00885, K9D451)
  (8S)-3',8-cyclo-7,8-dihydroguanosine 5'-triphosphate = cyclic pyranopterin phosphate + diphosphate [RHEA:49580]
Other members. Genes: HMPREF9282_00294 (K9D8C9)

Pathway: molybdopterin biosynthesis (cofactor biosynthesis) in Veillonella seminalis ACS-216-V-Col6b.
